243061.5 (emmamglass/ProbioticsAndWomensHealth): Lysine biosynthesis
Organism: Mycobacterium sherrisii
11 reactions and 25 genes.
The model file names no subsystems; reactions are grouped by the subsystem or pathway that their identifiers have in BiGG, VMH, KEGG or MetaCyc, so a group may be only a fragment of its pathway.
Gene identifiers with a prefix, such as mfj:MFLOJ_48710, appear to be sequence matches in KEGG and can belong to other species.

- N-Succinyl-L-2,6-diaminopimelate + H2O <-> LL-2,6-Diaminopimelate + Succinate in the cytosol. N-Succinyl-LL-2,6-diaminoheptanedioate amidohydrolase (EC 3.5.1.18), encoded by mfj:MFLOJ_48710 or sgg:SGGBAA2069_c18030 or erz:ER308_18290.
- LL-2,6-Diaminopimelate <-> meso-2,6-Diaminopimelate in the cytosol. DAPE (EC 5.1.1.7), encoded by mfj:MFLOJ_14400.
- meso-2,6-Diaminopimelate + H+ -> L-Lysine + CO2 in the cytosol. DAP-decarboxylase (EC 4.1.1.20), encoded by mfj:MFLOJ_49880 or mfj:MFLOJ_38450 or mfj:MFLOJ_46770 or odi:ODI_R2449 or alo:CRK58265.
- Saccharopine + H2O + NAD <-> NADH + 2-Oxoglutarate + L-Lysine + H+ in the cytosol. N6-(L-1,3-Dicarboxypropyl)-L-Lysine:Nad+ Oxidoreductase (L-Lysine-Forming) (EC 1.5.1.7), encoded by msm:MSMEG_4632.
- 2-Oxoglutarate + L-2-Aminoadipate <-> L-Glutamate + 2-Oxoadipate in the cytosol. 2-Aminoadipic Aminotransferase (EC 2.6.1.39), encoded by dfg:B0537_08985 or sgb:WQO_12230 or ctm:Cabther_A1999.
- 2-Oxoglutarate + N-Succinyl-L-2,6-diaminopimelate <-> L-Glutamate + N-Succinyl-L-2-amino-6-oxopimelate in the cytosol. N-Succinyl-L-2,6-Diaminoheptanedioate:2-Oxoglutarate Amino-Transferase (EC 2.6.1.17), encoded by mfj:MFLOJ_44160 or crd:CRES_0728 or mfj:MFLOJ_09250.
- tetrahydrodipicolinate + H2O + Succinyl-CoA <-> N-Succinyl-L-2-amino-6-oxopimelate + CoA in the cytosol. Succinyl-Coa:2,3,4,5-Tetrahydropyridine-2,6-Dicarboxylate N-Succinyltransferase (EC 2.3.1.117), encoded by slau:SLA_1436 or mid:MIP_01993.
- ATP + meso-2,6-Diaminopimelate + UDP-N-acetylmuramoyl-L-alanyl-D-glutamate -> UDP-N-acetylmuramoyl-L-alanyl-D-gamma-glutamyl-meso-2-6-diaminopimelate + ADP + Phosphate + H+ in the cytosol. Udp-N-Acetylmuramoyl-L-Alanyl-D-Glutamate:(L)-Meso-2,6-Diaminoheptanedioate Gamma-Ligase (Adp-Forming) (EC 6.3.2.13), encoded by mfj:MFLOJ_01630.
- Ala-Ala + UDP-N-acetylmuramoyl-L-alanyl-D-gamma-glutamyl-meso-2-6-diaminopimelate + ATP <-> UDP-N-acetylmuramoyl-L-alanyl-D-glutamyl-6-carboxy-L-lysyl-D-alanyl- D-alanine + ADP + Phosphate + H+ in the cytosol. UDP-N-acetylmuramoyl-L-alanyl-D-glutamyl-meso-2,6-diaminopimeloyl-D-alanyl-D-alanine synthetase (EC 6.3.2.10, 6.3.2.15), encoded by halk:CUU95_12670 or mfj:MFLOJ_01640 or hmo:HM1_1592 or net:Neut_0908.
- NAD + tetrahydrodipicolinate <-> Dihydrodipicolinate + NADH + H+ in the cytosol. (S)-2,3,4,5-tetrahydropyridine-2,6-dicarboxylate:NAD(P)+ oxidoreductase (EC 1.3.1.26), encoded by mfj:MFLOJ_15020 or mav:MAV_3665.
- NADP + tetrahydrodipicolinate <-> NADPH + H+ + Dihydrodipicolinate in the cytosol. (S)-2,3,4,5-tetrahydropyridine-2,6-dicarboxylate:NAD(P)+ oxidoreductase (EC 1.3.1.26), encoded by mfj:MFLOJ_15020 or mav:MAV_3665.